Response to Aluminum stress

Organism: Oryza sativa Indica Group
Source: Plant Reactome R-OSI-9639136; GO: response to aluminum ion (GO:0010044)

Inferred computationally, by protein orthology, from the curated rice pathway; names of forms and residue numbers follow that pathway's proteins.

Parent pathway: Response to heavy metals

Steps (the source gives no order; links and order are inferred where one step's product is used by another):

Reaction 1: Influx of Al3+
Equation: Al3+ [extracellular region] -> Al3+ [cytosol]
Enzyme or catalyst: BGIOSGA007187 [plasma membrane], aluminum ion transmembrane transporter activity
Where:
  Al3+ = aluminium(3+)
Leads to: step 2

Reaction 2: Sequesteration of Al
Equation: Al3+ [cytosol] -> Al3+ [plant-type vacuole lumen]
Enzyme or catalyst: BGIOSGA013583 [plant-type vacuole membrane], ABC-type transporter activity

Reaction 3: Efflux of UDP-Glucose
Equation: UDP-Glc [cytosol] -> UDP-Glc [extracellular region]
Enzyme or catalyst: STAR1:STAR2 [plasma membrane], UDP-glucose transmembrane transporter activity
Where:
  UDP-Glc = UDP-alpha-D-glucose(2-)
  STAR1:STAR2 = complex of BGIOSGA020609, BGIOSGA019071

Reaction 4: Influx of Mg++
Equation: Mg2+ [extracellular region] -> Mg2+ [cytosol]
Enzyme or catalyst: MRS2-E [plasma membrane], magnesium ion transmembrane transporter activity

Reaction 5: Chelation of Al by peptide
Equation: CDT3 [plasma membrane] + Al3+ [extracellular region] -> CDT3:Al [plasma membrane]
Where:
  CDT3:Al = complex of CDT3, Al3+

Reaction 6: Efflux of citrate
Equation: CIT [cytosol] -> CIT [extracellular region]
Enzyme or catalyst: BGIOSGA032668 [plasma membrane], citrate transmembrane transporter activity
Where:
  CIT = citrate(3-)

Members (7): BGIOSGA007187, BGIOSGA013583, BGIOSGA019071, BGIOSGA020609, BGIOSGA032668, CDT3, MRS2-E